A KEGG organism pathway
Organism: Arenibacter antarcticus (Prokaryotes > Bacteria > Bacteroidota > Arenibacter)
Derived from the reference map by orthology, which does not show that the pathway is active here.
Only part of this genome's gene assignments is listed here.

## Reactions
* 5-Oxoproline => L-Glutamate. ATP + 5-Oxoproline + 2 H2O <=> ADP + Orthophosphate + L-Glutamate (R00251, EC 3.5.2.9). Catalysed by 5-oxoprolinase (ATP-hydrolysing) subunit A: pxpA (KCTC52924_03792).
* Glutathione => Cys-Gly + L-Glutamate. Glutathione + H2O <=> Cys-Gly + L-Glutamate (R00494, EC 3.4.19.13). Catalysed by gamma-glutamyltranspeptidase / glutathione hydrolase: ggt (KCTC52924_03736).
* Cys-Gly => Glycine + L-Cysteine. Cys-Gly + H2O <=> L-Cysteine + Glycine (R00899, EC 3.4.13.-). Catalysed by dipeptidase D: pepD (KCTC52924_00252).
* Glutathione + L-Amino acid => (5-L-Glutamyl)-L-amino acid + Cys-Gly. Glutathione + L-Amino acid <=> Cys-Gly + (5-L-Glutamyl)-L-amino acid (R01262, EC 2.3.2.2). Catalysed by gamma-glutamyltranspeptidase / glutathione hydrolase: ggt.
* R-S-Glutathione => R-S-Cysteinylglycine + L-Glutamate. R-S-Glutathione + H2O <=> R-S-Cysteinylglycine + L-Glutamate (R03916, EC 2.3.2.2). Catalysed by gamma-glutamyltranspeptidase / glutathione hydrolase: ggt.
* R-S-Cysteinylglycine => S-Substituted L-cysteine + Glycine. R-S-Cysteinylglycine + H2O <=> S-Substituted L-cysteine + Glycine (R04951, EC 3.4.13.-). Catalysed by dipeptidase D: pepD.
* NADP+ => NADPH. Isocitrate + NADP+ <=> 2-Oxoglutarate + CO2 + NADPH + H+ (R00267, EC 1.1.1.42). Catalysed by isocitrate dehydrogenase: icd (KCTC52924_00012).
* NADP+ => NADPH. 6-Phospho-D-gluconate + NADP+ <=> D-Ribulose 5-phosphate + CO2 + NADPH + H+ (R01528, EC 1.1.1.44). Catalysed by 6-phosphogluconate dehydrogenase: gndA (KCTC52924_00074).
* NADP+ => NADPH. beta-D-Glucose 6-phosphate + NADP+ <=> D-Glucono-1,5-lactone 6-phosphate + NADPH + H+ (R02736, EC 1.1.1.363, 1.1.1.49). Catalysed by glucose-6-phosphate 1-dehydrogenase: zwf (KCTC52924_00073).

This pathway is Glutathione metabolism - Arenibacter antarcticus.
KEGG pathway aanr00480
Class: Metabolism > Metabolism of other amino acids
